EMBL GEMs Roseomonas aerilata DSM 19363: Glycolysis / Gluconeogenesis
Organism: Roseomonas aerilata DSM 19363
22 reactions and 27 genes.
The model file names no subsystems; reactions are grouped by the subsystem or pathway that their identifiers have in BiGG, VMH, KEGG or MetaCyc, so a group may be only a fragment of its pathway.

1. Alcohol dehydrogenase (ethanol, NADP), EC 1.1.1.1, 1.1.1.184, 1.1.1.2
   Ethanol + NADP+ ⇌ Acetaldehyde + H+ + NADPH  (cytosol)
   Genes: WP_043836915.1

2. Enolase, EC 4.2.1.11
   D-Glycerate 2-phosphate ⇌ H2O + Phosphoenolpyruvate  (cytosol)
   Genes: WP_043831160.1

3. Pyruvate kinase, EC 2.7.1.40
   ADP + H+ + Phosphoenolpyruvate → ATP + Pyruvate  (cytosol)
   Genes: WP_043829759.1 or WP_043830728.1 or WP_043840137.1

4. Pyruvate-ferredoxin oxidoreductase, EC 1.2.7.1, 1.2.7.11
   CoA + Pyruvate + 2 Oxidized ferredoxin → Acetyl-CoA + CO2 + H+ + 2 Reduced ferredoxin  (cytosol)

5. Fructose-bisphosphate aldolase, EC 4.1.2.13
   D-Fructose 1,6-bisphosphate ⇌ Dihydroxyacetone phosphate + Glyceraldehyde 3-phosphate  (cytosol)
   Genes: WP_043829182.1 or WP_043830983.1

6. Triose-phosphate isomerase, EC 5.3.1.1
   Dihydroxyacetone phosphate ⇌ Glyceraldehyde 3-phosphate  (cytosol)
   Genes: WP_043829550.1 or WP_043831170.1

7. Fructose 6-phosphate aldolase, EC 4.1.2
   D-Fructose 6-phosphate ⇌ Dihydroxyacetone + Glyceraldehyde 3-phosphate  (cytosol)

8. Glyceraldehyde-3-phosphate dehydrogenase, EC 1.2.1.59
   Glyceraldehyde 3-phosphate + NAD+ + Phosphate ⇌ 3-Phospho-D-glyceroyl phosphate + H+ + NADH  (cytosol)
   Genes: WP_043829552.1

9. Phosphoglycerate kinase, EC 2.7.2.3
   3-Phospho-D-glycerate + ATP ⇌ 3-Phospho-D-glyceroyl phosphate + ADP  (cytosol)
   Genes: WP_043829550.1

10. Fructose-bisphosphatase, EC 3.1.3.11
   D-Fructose 1,6-bisphosphate + H2O → D-Fructose 6-phosphate + Phosphate  (cytosol)
   Genes: WP_043837478.1

11. Glucose 6 phosphate isomerase, EC 5.3.1.9
   Beta D glucose 6 phosphate ⇌ D-Fructose 6-phosphate  (cytosol)
   Genes: WP_084697927.1

12. Glucose-6-phosphate isomerase, EC 5.3.1.9
   D-Glucose 6-phosphate ⇌ D-Fructose 6-phosphate  (cytosol)
   Genes: WP_084697927.1

13. Glycine-cleavage complex, EC 1.8.1.4
   NAD+ + Dihydrolipolprotein → H+ + NADH + Lipoylprotein  (cytosol)
   Genes: WP_043837882.1 or WP_043838751.1 or WP_043839958.1

14. Hexokinase (D-glucose:ATP), EC 2.7.1.2
   ATP + D-Glucose → ADP + D-Glucose 6-phosphate + H+  (cytosol)

15. PEPCK re, EC 4.1.1.32
   GTP + Oxaloacetate → CO2 + GDP + Phosphoenolpyruvate  (cytosol)
   Genes: WP_043835259.1

16. Phosphoglycerate mutase, EC 5.4.2.12
   D-Glycerate 2-phosphate ⇌ 3-Phospho-D-glycerate  (cytosol)
   Genes: WP_043831833.1 or WP_043832209.1 or WP_043832263.1

17. 1,4-alpha-glucan branching enzyme (glycogen -> bglycogen), EC 2.4.1.18
   Glycogen → Branching glycogen  (cytosol)
   Genes: WP_043831754.1

18. Glycogen phosphorylase, EC 2.4.1.1
   Branching glycogen + Phosphate → D-Glucose 1-phosphate  (cytosol)
   Genes: WP_043832133.1

19. Glucose-1-phosphate adenylyltransferase, EC 2.7.7.27
   ATP + D-Glucose 1-phosphate + H+ → ADPglucose + Diphosphate  (cytosol)
   Genes: WP_043832137.1 or WP_043832338.1

20. Glycogen synthase (ADPGlc), EC 2.4.1.21
   ADPglucose → ADP + Glycogen + H+  (cytosol)
   Genes: WP_043832135.1 or WP_052402043.1

21. Glycogen phosphorylase
   Glycogen + Phosphate → D-Glucose 1-phosphate  (cytosol)
   Genes: WP_043832133.1

22. Glycogen debranching enzyme (bglycogen -> glycogen), EC 2.4.1.18
   Branching glycogen → Glycogen  (cytosol)
   Genes: WP_043831756.1 or WP_084698146.1

Genes: WP_043836915.1, WP_043831160.1, WP_043829182.1, WP_043830983.1, WP_043837478.1, WP_084697927.1, WP_043829552.1, WP_043837882.1, WP_043838751.1, WP_043839958.1, WP_043831754.1, WP_043832133.1, WP_043832135.1, WP_052402043.1, WP_043831756.1, WP_084698146.1, WP_043832137.1, WP_043832338.1, WP_043835259.1, WP_043829550.1, WP_043831833.1, WP_043832209.1, WP_043832263.1, WP_043829759.1, WP_043830728.1, WP_043840137.1, WP_043831170.1